Valine, leucine and isoleucine degradation in Amycolatopsis mediterranei U32
Subsystem of EMBL GEMs Amycolatopsis mediterranei U32, a genome-scale metabolic model of Amycolatopsis mediterranei U32. It holds 5 reactions and 4 genes.
The model file names no subsystems; reactions are grouped by the subsystem or pathway that their identifiers have in BiGG, VMH, KEGG or MetaCyc, so a group may be only a fragment of its pathway.

reaction | equation | compartment | EC | gene rule | PMID
ECOAH12: 3-hydroxyacyl-CoA dehydratase (3-hydroxyisobutyryl-CoA) (mitochondria) | H2O + 2-Methylprop-2-enoyl-CoA → (S)-3-Hydroxyisobutyryl-CoA | cytosol | 4.2.1.17 | - | -
ECOAH9ir: 2 Methylprop 2 enoyl CoA  2 Methylbut 2 enoyl CoA | H2O + Trans-2-Methylbut-2-enoyl-CoA ⇌ (S)-3-Hydroxy-2-methylbutyryl-CoA | cytosol | 4.2.1.17 | YP_003763828.1 or YP_003766043.1 | -
HACD9: 3 hydroxyacyl CoA dehydrogenase  2 Methylacetoacetyl CoA | Nicotinamide adenine dinucleotide + (S)-3-Hydroxy-2-methylbutyryl-CoA ⇌ H+ + Nicotinamide adenine dinucleotide - reduced + 2-Methyl-3-acetoacetyl-CoA | cytosol | 1.1.1.35 | - | -
MACCOAT: 2-Methylacetyl-CoA thiolase | Coenzyme A + 2-Methyl-3-acetoacetyl-CoA → Acetyl-CoA + Propanoyl-CoA | cytosol | 2.3.1.9 | YP_003769319.1 or YP_003770213.1 | -
OIVD3: 2-oxoisovalerate dehydrogenase (acylating; 3-methyl-2-oxopentanoate) | (S)-3-Methyl-2-oxopentanoate + Coenzyme A + Nicotinamide adenine dinucleotide → CO2 + Nicotinamide adenine dinucleotide - reduced + 2-Methylbutanoyl-CoA | cytosol | 1.2.1.25 | - | -

Genes: YP_003763828.1, YP_003766043.1, YP_003769319.1, YP_003770213.1